Glycerophospholipid metabolism in Pseudomonas jinjuensis

Class: Membrane lipid metabolism. Proteins placed by automatic annotation (unreviewed entries).

Member: glycerol-3-phosphate dehydrogenase [NAD(P)(+)] (EC 1.1.1.94); glycerol-3-phosphate dehydrogenase (NAD(+)) (EC 1.1.1.8). Genes: gpsA (SAMN05216193_12654, A0A1H0R661)
  sn-glycerol 3-phosphate + NAD(+) = dihydroxyacetone phosphate + NADH + H(+) [RHEA:11092]
  sn-glycerol 3-phosphate + NADP(+) = dihydroxyacetone phosphate + NADPH + H(+) [RHEA:11096]
